Spermidine biosynthesis in Halocynthiibacter styelae

Class: Amine and polyamine biosynthesis. Proteins placed by automatic annotation (unreviewed entries).

Sub-pathway: spermidine from putrescine
Step 1 of 1: spermidine synthase (EC 2.5.1.16). Genes: speE (H1D41_10525, A0A8J7INI9), speE (H1D41_15865, A0A8J7IQ57)
  S-adenosyl 3-(methylsulfanyl)propylamine + putrescine = S-methyl-5'-thioadenosine + spermidine + H(+) [RHEA:12721]
